MapMan bin: Photosynthesis > photophosphorylation > chlororespiration > NADH dehydrogenase-like (NDH) complex > assembly and maintenance > ndhA-specific mRNA splicing factor
Species: Actinidia chinensis
Database: MapMan bin assignment (PLAZA 5.0)
Identifier: 1.1.8.1.6.1
Parent bin: Photosynthesis > photophosphorylation > chlororespiration > NADH dehydrogenase-like (NDH) complex > assembly and maintenance

Genes assigned to this bin (1):
- Actinidia22399
